Organism: Ruegeria faecimaris. Proteins placed by automatic annotation (unreviewed entries).

Sub-pathway: L-tryptophan from chorismate
Step 1 of 5: anthranilate synthase (EC 4.1.3.27). Genes: trpE (SAMN06265380_101466, A0A521B0E9)
  chorismate + L-glutamine = anthranilate + pyruvate + L-glutamate + H(+) [RHEA:21732]
Step 2 of 5: anthranilate phosphoribosyltransferase (EC 2.4.2.18). Genes: trpD (SAMN06265380_101463, A0A521B0K5)
  N-(5-phospho-beta-D-ribosyl)anthranilate + diphosphate = 5-phospho-alpha-D-ribose 1-diphosphate + anthranilate [RHEA:11768]
Step 3 of 5: phosphoribosylanthranilate isomerase (EC 5.3.1.24). Genes: trpF (SAMN06265380_11480, A0A521EX51)
  N-(5-phospho-beta-D-ribosyl)anthranilate = 1-(2-carboxyphenylamino)-1-deoxy-D-ribulose 5-phosphate [RHEA:21540]
Step 4 of 5: indole-3-glycerol-phosphate synthase (EC 4.1.1.48). Genes: trpC (SAMN06265380_101462, A0A521B0A9)
  1-(2-carboxyphenylamino)-1-deoxy-D-ribulose 5-phosphate + H(+) = (1S,2R)-1-C-(indol-3-yl)glycerol 3-phosphate + CO2 + H2O [RHEA:23476]
Step 5 of 5: tryptophan synthase (EC 4.2.1.20). Genes: trpB (SAMN06265380_11481, A0A521EX58), trpA (SAMN06265380_11489, A0A521EX96)
  (1S,2R)-1-C-(indol-3-yl)glycerol 3-phosphate + L-serine = D-glyceraldehyde 3-phosphate + L-tryptophan + H2O [RHEA:10532]

Pathway: L-tryptophan biosynthesis (amino-acid biosynthesis) in Ruegeria faecimaris.
